One subsystem of Minicystis-rosea (paromita98/RECONSTRUCTION-OF-GENOME-SCALE-METABOLIC-MODEL), a genome-scale metabolic model of Minicystis rosea: 53 reactions and 17 genes.

- (R)-3-Hydroxybutanoyl-[acyl-carrier protein] => H2O + But-2-enoyl-[acyl-carrier protein] in the cytosol. (3R)-3-Hydroxybutanoyl-[acyl-carrier-protein] hydro-lyase (EC 4.2.1.59, 4.2.1.58, 4.2.1.60, 4.2.1.61), no gene assigned. KEGG R04428; MetaNetX MNXR94886.
- (R)-3-Hydroxyacyl-[acyl-carrier protein] <=> H2O + But-2-enoyl-[acyl-carrier protein] in the cytosol. 3-hydroxyacyl-[acyl-carrier-protein] dehydratase (n-C4:0) (EC 4.2.1.59, 4.2.1.58, 4.2.1.60, 4.2.1.61), no gene assigned.
- D-3-Hydroxyhexanoyl-[acp] <=> H2O + (2E)-Hexenoyl-[acp] in the cytosol. (3R)-3-Hydroxybutanoyl-[acyl-carrier-protein] hydro-lyase (EC 2.3.1.86), encoded by NZ_CP016211_1_13304001_13305551 or NZ_CP016211_1_13551650_13550145 or NZ_CP016211_1_3178756_3177104 or NZ_CP016211_1_5282130_5280631 or NZ_CP016211_1_8035431_8036960 or NZ_CP016211_1_8438867_8440465 or NZ_CP016211_1_9373393_9375018. KEGG R04954; MetaNetX MNXR94887.
- H+ + NADPH + (2E)-Hexenoyl-[acp] => NADP + Hexanoyl-ACP in the cytosol. Hexanoyl-[acyl-carrier protein]:oxoacyl- and enoyl-reducing and thioester-hydrolysing) (EC 2.3.1.86, 2.3.1.85), encoded by NZ_CP016211_1_13304001_13305551 or NZ_CP016211_1_13551650_13550145 or NZ_CP016211_1_3178756_3177104 or NZ_CP016211_1_5282130_5280631 or NZ_CP016211_1_8035431_8036960 or NZ_CP016211_1_8438867_8440465 or NZ_CP016211_1_9373393_9375018. KEGG R04956; MetaNetX MNXR109247.
- H+ + Hexanoyl-ACP + Malonyl-acyl-carrierprotein- => CO2 + 3-oxooctanoyl-acp + ACP in the cytosol. hexanoyl-[acyl-carrier protein]:malonyl-[acyl-carrier-protein] C-acyltransferase (decarboxylating) (EC 2.3.1.86), encoded by NZ_CP016211_1_13304001_13305551 or NZ_CP016211_1_13551650_13550145 or NZ_CP016211_1_13983376_13982402 or NZ_CP016211_1_3178756_3177104 or NZ_CP016211_1_3443720_3442746 or NZ_CP016211_1_5282130_5280631 or NZ_CP016211_1_5654920_5653655 or NZ_CP016211_1_5961538_5960567 or NZ_CP016211_1_8035431_8036960 or NZ_CP016211_1_8438867_8440465 or NZ_CP016211_1_9373393_9375018. KEGG R04957; MetaNetX MNXR109248.
- NADP + (R)-3-Hydroxyoctanoyl-[acyl-carrier protein] <=> H+ + NADPH + 3-oxooctanoyl-acp in the cytosol. (3R)-3-Hydroxyoctanoyl-[acyl-carrier-protein]:NADP+ oxidoreductase (EC 2.3.1.86), encoded by NZ_CP016211_1_13304001_13305551 or NZ_CP016211_1_13551650_13550145 or NZ_CP016211_1_3178756_3177104 or NZ_CP016211_1_3427563_3426823 or NZ_CP016211_1_5282130_5280631 or NZ_CP016211_1_8035431_8036960 or NZ_CP016211_1_8438867_8440465 or NZ_CP016211_1_9373393_9375018. KEGG R04536; MetaNetX MNXR94953.
- R-3-hydroxypalmitoyl-acyl-carrierprotein- <=> H2O + (2E)-Hexadecenoyl-[acp] in the cytosol. (3R)-3-Hydroxypalmitoyl-[acyl-carrier-protein] hydro-lyase (EC 2.3.1.86), encoded by NZ_CP016211_1_13304001_13305551 or NZ_CP016211_1_13551650_13550145 or NZ_CP016211_1_3178756_3177104 or NZ_CP016211_1_5282130_5280631 or NZ_CP016211_1_8035431_8036960 or NZ_CP016211_1_8438867_8440465 or NZ_CP016211_1_9373393_9375018. KEGG R04544; MetaNetX MNXR94881.
- H+ + NADPH + (2E)-Hexadecenoyl-[acp] <=> NADP + Palmitoyl-ACP in the cytosol. trans hexadecenoyl-[acp] reductase (NADPH, B-specific) (EC 1.3.1.10, 1.3.1.104, 1.3.1.39), no gene assigned.
- H+ + Malonyl-acyl-carrierprotein- + Palmitoyl-ACP => CO2 + ACP + 3-Oxooctadecanoyl-[acyl-carrier protein] in the cytosol. 3-oxoacyl-[acyl-carrier-protein] synthase (n-C18:0) (EC 2.3.1.179, 2.3.1.41), encoded by NZ_CP016211_1_5654920_5653655.
- H+ + NADPH + 3-Oxooctadecanoyl-[acyl-carrier protein] <=> NADP + R-3-Hydroxyoctadecanoyl-acyl-carrierprotein- in the cytosol. 3-oxoacyl-[acyl-carrier-protein] reductase (n-C18:0) (EC 1.1.1.100), encoded by NZ_CP016211_1_3427563_3426823.
- R-3-Hydroxyoctadecanoyl-acyl-carrierprotein- => H2O + trans-octadec-2-enoyl-[acyl-carrier protein] in the cytosol. 3-hydroxyacyl-[acyl-carrier-protein] dehydratase (n-C18:0) (EC 4.2.1.59, 4.2.1.58, 4.2.1.60, 4.2.1.61), no gene assigned. KEGG R07764; MetaNetX MNXR94883.
- (R)-3-Hydroxyoctanoyl-[acyl-carrier protein] => H2O + (2E)-Octenoyl-[acp] in the cytosol. (3R)-3-Hydroxybutanoyl-[acyl-carrier-protein] hydro-lyase (EC 2.3.1.86), encoded by NZ_CP016211_1_13304001_13305551 or NZ_CP016211_1_13551650_13550145 or NZ_CP016211_1_3178756_3177104 or NZ_CP016211_1_5282130_5280631 or NZ_CP016211_1_8035431_8036960 or NZ_CP016211_1_8438867_8440465 or NZ_CP016211_1_9373393_9375018. KEGG R04537; MetaNetX MNXR94888.
- H+ + NADPH + (2E)-Octenoyl-[acp] => NADP + Octanoyl-ACP in the cytosol. Octanoyl-[acyl-carrier protein]:malonyl-CoA C-acyltransferase(decarboxylating, oxoacyl- and enoyl-reducing and thioester-hydrolysing) (EC 2.3.1.86, 2.3.1.85), encoded by NZ_CP016211_1_13304001_13305551 or NZ_CP016211_1_13551650_13550145 or NZ_CP016211_1_3178756_3177104 or NZ_CP016211_1_5282130_5280631 or NZ_CP016211_1_8035431_8036960 or NZ_CP016211_1_8438867_8440465 or NZ_CP016211_1_9373393_9375018. KEGG R04959; MetaNetX MNXR109250.
- H+ + Octanoyl-ACP + Malonyl-acyl-carrierprotein- => CO2 + 3-oxodecanoyl-acp + ACP in the cytosol. Octanoyl-[acyl-carrier protein]:malonyl-[acyl-carrier-protein] C-acyltransferase (decarboxylating) (EC 2.3.1.86), encoded by NZ_CP016211_1_13304001_13305551 or NZ_CP016211_1_13551650_13550145 or NZ_CP016211_1_13983376_13982402 or NZ_CP016211_1_3178756_3177104 or NZ_CP016211_1_3443720_3442746 or NZ_CP016211_1_5282130_5280631 or NZ_CP016211_1_5654920_5653655 or NZ_CP016211_1_5961538_5960567 or NZ_CP016211_1_8035431_8036960 or NZ_CP016211_1_8438867_8440465 or NZ_CP016211_1_9373393_9375018. KEGG R04960; MetaNetX MNXR109251.
- H+ + NADPH + 3-oxodecanoyl-acp => NADP + (R)-3-Hydroxydecanoyl-[acyl-carrier protein] in the cytosol. (3R)-3-Hydroxydecanoyl-[acyl-carrier-protein]:NADP+ oxidoreductase (EC 2.3.1.86), encoded by NZ_CP016211_1_13304001_13305551 or NZ_CP016211_1_13551650_13550145 or NZ_CP016211_1_3178756_3177104 or NZ_CP016211_1_3427563_3426823 or NZ_CP016211_1_5282130_5280631 or NZ_CP016211_1_8035431_8036960 or NZ_CP016211_1_8438867_8440465 or NZ_CP016211_1_9373393_9375018. KEGG R04534; MetaNetX MNXR94941.
- (R)-3-Hydroxydecanoyl-[acyl-carrier protein] <=> H2O + (2E)-Decenoyl-[acp] in the cytosol. (3R)-3-Hydroxybutanoyl-[acyl-carrier-protein] hydro-lyase (EC 2.3.1.86), encoded by NZ_CP016211_1_13304001_13305551 or NZ_CP016211_1_13551650_13550145 or NZ_CP016211_1_3178756_3177104 or NZ_CP016211_1_5282130_5280631 or NZ_CP016211_1_8035431_8036960 or NZ_CP016211_1_8438867_8440465 or NZ_CP016211_1_9373393_9375018. KEGG R04535; MetaNetX MNXR94876.
- H2O + Octanoyl-ACP => H+ + ACP + octanoate in the cytosol. fatty-acyl-ACP hydrolase (EC 3.1.2.14), no gene assigned. KEGG R08157; MetaNetX MNXR111734.
- HMA <=> H2O + (2E)-Tetradecenoyl-[acp] in the cytosol. (3R)-3-Hydroxypalmitoyl-[acyl-carrier-protein] hydro-lyase (EC 2.3.1.86), encoded by NZ_CP016211_1_13304001_13305551 or NZ_CP016211_1_13551650_13550145 or NZ_CP016211_1_3178756_3177104 or NZ_CP016211_1_5282130_5280631 or NZ_CP016211_1_8035431_8036960 or NZ_CP016211_1_8438867_8440465 or NZ_CP016211_1_9373393_9375018. KEGG R04568; MetaNetX MNXR94879.
- NADP + R-3-hydroxypalmitoyl-acyl-carrierprotein- <=> H+ + NADPH + 3-oxohexadecanoyl-acp in the cytosol. (3R)-3-Hydroxypalmitoyl-[acyl-carrier-protein]:NADP+ oxidoreductase (EC 2.3.1.86), encoded by NZ_CP016211_1_13304001_13305551 or NZ_CP016211_1_13551650_13550145 or NZ_CP016211_1_3178756_3177104 or NZ_CP016211_1_3427563_3426823 or NZ_CP016211_1_5282130_5280631 or NZ_CP016211_1_8035431_8036960 or NZ_CP016211_1_8438867_8440465 or NZ_CP016211_1_9373393_9375018. KEGG R04543; MetaNetX MNXR94946.
- NADP + D-3-Hydroxyhexanoyl-[acp] <=> H+ + NADPH + 3-Oxohexanoyl-[acp] in the cytosol. (3R)-3-Hydroxyhexanoyl-[acyl-carrier-protein]:NADP+ oxidoreductase (EC 2.3.1.86), encoded by NZ_CP016211_1_13304001_13305551 or NZ_CP016211_1_13551650_13550145 or NZ_CP016211_1_3178756_3177104 or NZ_CP016211_1_3427563_3426823 or NZ_CP016211_1_5282130_5280631 or NZ_CP016211_1_8035431_8036960 or NZ_CP016211_1_8438867_8440465 or NZ_CP016211_1_9373393_9375018. KEGG R04953; MetaNetX MNXR94952.
- NADP + (R)-3-Hydroxybutanoyl-[acyl-carrier protein] <=> H+ + NADPH + Acetoacetyl-ACP in the cytosol. (3R)-3-Hydroxybutanoyl-[acyl-carrier protein]:NADP+ oxidoreductase (EC 2.3.1.86), encoded by NZ_CP016211_1_13304001_13305551 or NZ_CP016211_1_13551650_13550145 or NZ_CP016211_1_3178756_3177104 or NZ_CP016211_1_3427563_3426823 or NZ_CP016211_1_5282130_5280631 or NZ_CP016211_1_8035431_8036960 or NZ_CP016211_1_8438867_8440465 or NZ_CP016211_1_9373393_9375018. KEGG R04533; MetaNetX MNXR94951.
- NADP + D-3-Hydroxydodecanoyl-[acp] <=> H+ + NADPH + 3-oxododecanoyl-acp in the cytosol. (3R)-3-Hydroxydodecanoyl-[acyl-carrier-protein]:NADP+ oxidoreductase (EC 2.3.1.86), encoded by NZ_CP016211_1_13304001_13305551 or NZ_CP016211_1_13551650_13550145 or NZ_CP016211_1_3178756_3177104 or NZ_CP016211_1_3427563_3426823 or NZ_CP016211_1_5282130_5280631 or NZ_CP016211_1_8035431_8036960 or NZ_CP016211_1_8438867_8440465 or NZ_CP016211_1_9373393_9375018. KEGG R04964; MetaNetX MNXR94942.
- NADP + HMA <=> H+ + NADPH + 3-oxotetradecanoyl-acp in the cytosol. (3R)-3-Hydroxytetradecanoyl-[acyl-carrier-protein]:NADP+ oxidoreductase (EC 2.3.1.86), encoded by NZ_CP016211_1_13304001_13305551 or NZ_CP016211_1_13551650_13550145 or NZ_CP016211_1_3178756_3177104 or NZ_CP016211_1_3427563_3426823 or NZ_CP016211_1_5282130_5280631 or NZ_CP016211_1_8035431_8036960 or NZ_CP016211_1_8438867_8440465 or NZ_CP016211_1_9373393_9375018. KEGG R04566; MetaNetX MNXR94944.
- H+ + Myristoyl-ACP + Malonyl-acyl-carrierprotein- => CO2 + 3-oxohexadecanoyl-acp + ACP in the cytosol. Tetradecanoyl-[acyl-carrier protein]:malonyl-[acyl-carrier-protein] C-acyltransferase (decarboxylating) (EC 2.3.1.86), encoded by NZ_CP016211_1_13304001_13305551 or NZ_CP016211_1_13551650_13550145 or NZ_CP016211_1_13983376_13982402 or NZ_CP016211_1_3178756_3177104 or NZ_CP016211_1_3443720_3442746 or NZ_CP016211_1_5282130_5280631 or NZ_CP016211_1_5654920_5653655 or NZ_CP016211_1_5961538_5960567 or NZ_CP016211_1_8035431_8036960 or NZ_CP016211_1_8438867_8440465 or NZ_CP016211_1_9373393_9375018. KEGG R04968; MetaNetX MNXR109257.
- H+ + Butyryl-ACP + Malonyl-acyl-carrierprotein- => CO2 + 3-Oxohexanoyl-[acp] + ACP in the cytosol. butyryl-[acyl-carrier protein]:malonyl-[acyl-carrier-protein] C-acyltransferase (decarboxylating) (EC 2.3.1.86), encoded by NZ_CP016211_1_13304001_13305551 or NZ_CP016211_1_13551650_13550145 or NZ_CP016211_1_13983376_13982402 or NZ_CP016211_1_3178756_3177104 or NZ_CP016211_1_3443720_3442746 or NZ_CP016211_1_5282130_5280631 or NZ_CP016211_1_5654920_5653655 or NZ_CP016211_1_5961538_5960567 or NZ_CP016211_1_8035431_8036960 or NZ_CP016211_1_8438867_8440465 or NZ_CP016211_1_9373393_9375018. KEGG R04952; MetaNetX MNXR109245.
- H+ + Malonyl-acyl-carrierprotein- + Acetyl-ACP => CO2 + Acetoacetyl-ACP + ACP in the cytosol. Acyl-[acyl-carrier-protein]:malonyl-[acyl-carrier-protein] C-acyltransferase (decarboxylating) (EC 2.3.1.86), encoded by NZ_CP016211_1_13304001_13305551 or NZ_CP016211_1_13551650_13550145 or NZ_CP016211_1_13983376_13982402 or NZ_CP016211_1_3178756_3177104 or NZ_CP016211_1_3443720_3442746 or NZ_CP016211_1_5282130_5280631 or NZ_CP016211_1_5654920_5653655 or NZ_CP016211_1_5961538_5960567 or NZ_CP016211_1_8035431_8036960 or NZ_CP016211_1_8438867_8440465 or NZ_CP016211_1_9373393_9375018. KEGG R04355; MetaNetX MNXR100912.
- H+ + Decanoyl-ACP + Malonyl-acyl-carrierprotein- => CO2 + 3-oxododecanoyl-acp + ACP in the cytosol. Decanoyl-[acyl-carrier protein]:malonyl-[acyl-carrier-protein] C-acyltransferase (decarboxylating) (EC 2.3.1.86), encoded by NZ_CP016211_1_13304001_13305551 or NZ_CP016211_1_13551650_13550145 or NZ_CP016211_1_13983376_13982402 or NZ_CP016211_1_3178756_3177104 or NZ_CP016211_1_3443720_3442746 or NZ_CP016211_1_5282130_5280631 or NZ_CP016211_1_5654920_5653655 or NZ_CP016211_1_5961538_5960567 or NZ_CP016211_1_8035431_8036960 or NZ_CP016211_1_8438867_8440465 or NZ_CP016211_1_9373393_9375018. KEGG R04963; MetaNetX MNXR109254.
- H+ + NADPH + (2E)-Dodecenoyl-[acp] => NADP + Dodecanoyl-ACP in the cytosol. Dodecanoyl-[acyl-carrier protein]: malonyl-CoA C-acyltransferase(decarboxylating, oxoacyl- and enoyl-reducing and thioester-hydrolysing) (EC 2.3.1.86, 2.3.1.85), encoded by NZ_CP016211_1_13304001_13305551 or NZ_CP016211_1_13551650_13550145 or NZ_CP016211_1_3178756_3177104 or NZ_CP016211_1_5282130_5280631 or NZ_CP016211_1_8035431_8036960 or NZ_CP016211_1_8438867_8440465 or NZ_CP016211_1_9373393_9375018. KEGG R04725; MetaNetX MNXR109081.
- H+ + Dodecanoyl-ACP + Malonyl-acyl-carrierprotein- => CO2 + 3-oxotetradecanoyl-acp + ACP in the cytosol. dodecanoyl-[acyl-carrier-protein]:malonyl-[acyl-carrier-protein] C-acyltransferase (decarboxylating) (EC 2.3.1.86), encoded by NZ_CP016211_1_13304001_13305551 or NZ_CP016211_1_13551650_13550145 or NZ_CP016211_1_13983376_13982402 or NZ_CP016211_1_3178756_3177104 or NZ_CP016211_1_3443720_3442746 or NZ_CP016211_1_5282130_5280631 or NZ_CP016211_1_5654920_5653655 or NZ_CP016211_1_5961538_5960567 or NZ_CP016211_1_8035431_8036960 or NZ_CP016211_1_8438867_8440465 or NZ_CP016211_1_9373393_9375018. KEGG R04726; MetaNetX MNXR109082.
- H2O + Dodecanoyl-ACP => H+ + ACP + ddca in the cytosol. Dodecanoyl-[acyl-carrier-protein] hydrolase (EC 3.1.2.21), encoded by NZ_CP016211_1_2309254_2307209 or NZ_CP016211_1_4736361_4734124 or NZ_CP016211_1_5119726_5121930 or NZ_CP016211_1_5125871_5124018 or NZ_CP016211_1_5372550_5370310. KEGG R04014; MetaNetX MNXR108591.
- H+ + NADPH + trans-2,3-Dehydroacyl-[acyl-carrier protein] => NADP + Acyl-[acyl-carrier protein] in the cytosol. Acyl-[acyl-carrier protein]:NADP+ oxidoreductase (A-specific) (EC 1.3.1.10, 1.3.1.104, 1.3.1.39), no gene assigned. KEGG R01404; MetaNetX MNXR106971.
- R-3-hydroxypalmitoyl-acyl-carrierprotein- <=> H2O + 2-Hexadecenoyl-[acyl-carrier protein] in the cytosol. (3R)-3-Hydroxypalmitoyl-[acyl-carrier protein] hydro-lyase (EC 4.2.1.59, 4.2.1.58, 4.2.1.60, 4.2.1.61), no gene assigned.
- H+ + Malonyl-acyl-carrierprotein- + cis-dec-3-enoyl-[acyl-carrier protein] => CO2 + ACP + 3-oxo-cis-dodec-5-enoyl-[acyl-carrier protein] in the cytosol. 3-oxoacyl-[acyl-carrier-protein] synthase (n-C12:1) (EC 2.3.1.179, 2.3.1.41), encoded by NZ_CP016211_1_5654920_5653655.
- H+ + NADPH + 3-oxo-cis-dodec-5-enoyl-[acyl-carrier protein] <=> NADP + (R)-3-hydroxy-cis-dodec-5-enoyl-[acyl-carrier protein] in the cytosol. 3-oxoacyl-[acyl-carrier-protein] reductase (n-C12:1) (EC 1.1.1.100), encoded by NZ_CP016211_1_3427563_3426823.
- (R)-3-hydroxy-cis-dodec-5-enoyl-[acyl-carrier protein] => H2O + trans-3-cis-5-dodecenoyl-[acyl-carrier protein] in the cytosol. 3-hydroxyacyl-[acyl-carrier-protein] dehydratase (n-C12:1) (EC 4.2.1.59, 4.2.1.58, 4.2.1.60, 4.2.1.61), no gene assigned.
- H+ + Malonyl-acyl-carrierprotein- + cis-dodec-5-enoyl-[acyl-carrier protein] => CO2 + ACP + 3-oxo-cis-myristol-7-eoyl-[acyl-carrier protein] in the cytosol. 3-oxoacyl-[acyl-carrier-protein] synthase (n-C14:1) (EC 2.3.1.179, 2.3.1.41), encoded by NZ_CP016211_1_5654920_5653655.
- H+ + NADPH + 3-oxo-cis-myristol-7-eoyl-[acyl-carrier protein] <=> NADP + (R)-3-hydroxy-cis-myristol-7-eoyl-[acyl-carrier protein] in the cytosol. 3-oxoacyl-[acyl-carrier-protein] reductase (n-C14:1) (EC 1.1.1.100), encoded by NZ_CP016211_1_3427563_3426823.
- (R)-3-hydroxy-cis-myristol-7-eoyl-[acyl-carrier protein] => H2O + trans-3-cis-7-myristoleoyl-[acyl-carrier protein] in the cytosol. 3-hydroxyacyl-[acyl-carrier-protein] dehydratase (n-C14:1) (EC 4.2.1.59, 4.2.1.58, 4.2.1.60, 4.2.1.61), no gene assigned.
- H+ + Malonyl-acyl-carrierprotein- + Tetradecenoyl-ACP => CO2 + ACP + 3-oxo-cis-palm-9-eoyl-[acyl-carrier protein] in the cytosol. 3-oxoacyl-[acyl-carrier-protein] synthase (n-C16:1) (EC 2.3.1.179, 2.3.1.41), encoded by NZ_CP016211_1_5654920_5653655.
- H+ + NADPH + 3-oxo-cis-palm-9-eoyl-[acyl-carrier protein] <=> NADP + (R)-3-hydroxy-cis-palm-9-eoyl-[acyl-carrier protein] in the cytosol. 3-oxoacyl-[acyl-carrier-protein] reductase (n-C16:1) (EC 1.1.1.100), encoded by NZ_CP016211_1_3427563_3426823.
- (R)-3-hydroxy-cis-palm-9-eoyl-[acyl-carrier protein] => H2O + trans-3-cis-9-palmitoleoyl-[acyl-carrier protein] in the cytosol. 3-hydroxyacyl-[acyl-carrier-protein] dehydratase (n-C16:1) (EC 4.2.1.59, 4.2.1.58, 4.2.1.60, 4.2.1.61), no gene assigned.
- H+ + Malonyl-acyl-carrierprotein- + Hexadecenoyl-ACP => CO2 + ACP + 3-oxo-cis-vacc-11-enoyl-[acyl-carrier protein] in the cytosol. 3-oxoacyl-[acyl-carrier-protein] synthase (n-C18:1) (EC 2.3.1.179, 2.3.1.41), encoded by NZ_CP016211_1_5654920_5653655.
- H+ + NADPH + 3-oxo-cis-vacc-11-enoyl-[acyl-carrier protein] <=> NADP + (R)-3-hydroxy-cis-vacc-11-enoyl-[acyl-carrier protein] in the cytosol. 3-oxoacyl-[acyl-carrier-protein] reductase (n-C18:1) (EC 1.1.1.100), encoded by NZ_CP016211_1_3427563_3426823.
- (R)-3-hydroxy-cis-vacc-11-enoyl-[acyl-carrier protein] => H2O + trans-3-cis-11-vacceoyl-[acyl-carrier protein] in the cytosol. 3-hydroxyacyl-[acyl-carrier-protein] dehydratase (n-C18:1) (EC 4.2.1.59, 4.2.1.58, 4.2.1.60, 4.2.1.61), no gene assigned.
- H2O + Decanoyl-ACP => H+ + ACP + Decanoate in the cytosol. fatty-acyl-ACP hydrolase (EC 3.1.2.14), no gene assigned. KEGG R08158; MetaNetX MNXR111735.
- H2O + Myristoyl-ACP => H+ + ACP + Myristic acid in the cytosol. fatty-acyl-ACP hydrolase (EC 3.1.2.14), no gene assigned. KEGG R08159; MetaNetX MNXR111736.
- H2O + Octadecanoyl-ACP => H+ + ACP + ocdca in the cytosol. fatty-acyl-ACP hydrolase (EC 3.1.2.14), no gene assigned.
- 12 H+ + 8 NADPH + 4 Malonyl-acyl-carrierprotein- + Iso-C6:0 ACP => 4 CO2 + 4 H2O + 8 NADP + 4 ACP + Iso-C14:0 ACP in the cytosol. b-ketoacyl synthetase (Iso-C14:0) (EC 2.3.1.179, 2.3.1.41), encoded by NZ_CP016211_1_5654920_5653655.
- 12 H+ + 8 NADPH + 4 Malonyl-acyl-carrierprotein- + Iso-C7:0 ACP => 4 CO2 + 4 H2O + 8 NADP + 4 ACP + iso-C15:0 ACP in the cytosol. b-ketoacyl synthetase (Iso-C15:0) (EC 2.3.1.179, 2.3.1.41), encoded by NZ_CP016211_1_5654920_5653655.
- 15 H+ + 10 NADPH + 5 Malonyl-acyl-carrierprotein- + Fatty Acid (n-C5:0 ACP) => 5 CO2 + 5 H2O + 10 NADP + 5 ACP + pentadecanoyl-ACP (n-C15:0ACP) in the cytosol. b-ketoacyl synthetase (C15:0) (EC 2.3.1.179, 2.3.1.41), encoded by NZ_CP016211_1_5654920_5653655.
- 15 H+ + 10 NADPH + 5 Malonyl-acyl-carrierprotein- + Iso-C6:0 ACP => 5 CO2 + 5 H2O + 10 NADP + 5 ACP + Iso-C16:0 ACP in the cytosol. b-ketoacyl synthetase (Iso-C16:0) (EC 2.3.1.179, 2.3.1.41), encoded by NZ_CP016211_1_5654920_5653655.
- 18 H+ + 12 NADPH + 6 Malonyl-acyl-carrierprotein- + Fatty Acid (n-C5:0 ACP) => 6 CO2 + 6 H2O + 12 NADP + 6 ACP + heptadecanoyl-ACP (n-C17:0ACP) in the cytosol. b-ketoacyl synthetase (C17:0) (EC 2.3.1.179, 2.3.1.41), encoded by NZ_CP016211_1_5654920_5653655.
- H2O + Stearoyl-[acyl-carrier protein] => H+ + ACP + ocdca in the cytosol. RXN-9548 (EC 3.1.2.14), no gene assigned.

Subsystem: tetradecanoate biosynthesis (mitochondria)